Pyridoxal phosphate biosynthesis in Methylobacillus flagellatus KT

Genome GCF_000013705.1 (Betaproteobacteria); 4 of 8 orthologous groups present.

- PdxB, 4-phosphoerythronate dehydrogenase (COG1052; EC 1.1.1.290): MFLA_RS02055 (WP_011478767.1, 333 aa)
  4-phospho-D-erythronate + NAD(+) = (R)-3-hydroxy-2-oxo-4-phosphooxybutanoate + NADH + H(+)
- dxs, Deoxyxylulose-5-phosphate synthase (COG1154; EC 2.2.1.7): MFLA_RS10915 (WP_011480354.1, 614 aa)
  D-glyceraldehyde 3-phosphate + pyruvate + H(+) = 1-deoxy-D-xylulose 5-phosphate + CO2
- pdxA, 4-hydroxy-L-threonine phosphate dehydrogenase PdxA (COG1995; EC 1.1.1.262): MFLA_RS11005 (WP_229407314.1, 329 aa)
  4-(phosphooxy)-L-threonine + NAD(+) = 3-amino-2-oxopropyl phosphate + CO2 + NADH
- pdxJ, Pyridoxine 5'-phosphate synthase PdxJ (COG0854; EC 2.6.99.2): MFLA_RS04450 (WP_048811567.1, 241 aa)
  3-amino-2-oxopropyl phosphate + 1-deoxy-D-xylulose 5-phosphate = pyridoxine 5'-phosphate + phosphate + 2 H2O + H(+)
Not found in this genome: pdxK (COG2240), pdxH (COG0259), SNZ1 (COG0214), SNZ2 (COG0311)
